# Protein translocation > endoplasmic reticulum > GET post-translational insertion system > GET4-GET5 scaffold subcomplex

Organism: Dioscorea dumetorum
Source: MapMan bin assignment (PLAZA 5.0)

Protein translocation > endoplasmic reticulum > GET post-translational insertion system > GET4-GET5 scaffold subcomplex > GET3-recruitment component GET4 (2):
DDU022G0027, DDU059G0240

Protein translocation > endoplasmic reticulum > GET post-translational insertion system > GET4-GET5 scaffold subcomplex > component SGT2 (1):
- DDU445G0049

Identifier: 23.3.2.3
Parent bin: Protein translocation > endoplasmic reticulum > GET post-translational insertion system
Child terms with annotated genes: Protein translocation > endoplasmic reticulum > GET post-translational insertion system > GET4-GET5 scaffold subcomplex > GET3-recruitment component GET4 (2); Protein translocation > endoplasmic reticulum > GET post-translational insertion system > GET4-GET5 scaffold subcomplex > component SGT2 (1)
